TRIUR3_32699 targets (part 2 of 4)
Triticum urartu, PlantRegMap

Method: promoter scan with the factor's binding motif, no further support

Genes with the motif in their promoter, continued:
TRIUR3_06140, TRIUR3_06150, TRIUR3_06158, TRIUR3_06160, TRIUR3_06161, TRIUR3_06178, TRIUR3_06179, TRIUR3_06181, TRIUR3_06183, TRIUR3_06186, TRIUR3_06196, TRIUR3_06199, TRIUR3_06203, TRIUR3_06206, TRIUR3_06209, TRIUR3_06213, TRIUR3_06215, TRIUR3_06216, TRIUR3_06221, TRIUR3_06225, TRIUR3_06226, TRIUR3_06229, TRIUR3_06230, TRIUR3_06231, TRIUR3_06236,
TRIUR3_06245, TRIUR3_06246, TRIUR3_06247, TRIUR3_06251, TRIUR3_06253, TRIUR3_06254, TRIUR3_06268, TRIUR3_06270, TRIUR3_06271, TRIUR3_06291, TRIUR3_06292, TRIUR3_06293, TRIUR3_06298, TRIUR3_06303, TRIUR3_06323, TRIUR3_06343, TRIUR3_06351, TRIUR3_06352, TRIUR3_06360, TRIUR3_06366, TRIUR3_06368, TRIUR3_06377, TRIUR3_06380, TRIUR3_06385, TRIUR3_06395,
TRIUR3_06407, TRIUR3_06411, TRIUR3_06415, TRIUR3_06419, TRIUR3_06423, TRIUR3_06424, TRIUR3_06427, TRIUR3_06429, TRIUR3_06432, TRIUR3_06443, TRIUR3_06448, TRIUR3_06453, TRIUR3_06455, TRIUR3_06462, TRIUR3_06464, TRIUR3_06468, TRIUR3_06470, TRIUR3_06473, TRIUR3_06479, TRIUR3_06483, TRIUR3_06485, TRIUR3_06488, TRIUR3_06498, TRIUR3_06501, TRIUR3_06503,
TRIUR3_06508, TRIUR3_06514, TRIUR3_06517, TRIUR3_06521, TRIUR3_06526, TRIUR3_06528, TRIUR3_06531, TRIUR3_06535, TRIUR3_06540, TRIUR3_06541, TRIUR3_06542, TRIUR3_06554, TRIUR3_06555, TRIUR3_06559, TRIUR3_06562, TRIUR3_06566, TRIUR3_06569, TRIUR3_06572, TRIUR3_06575, TRIUR3_06577, TRIUR3_06580, TRIUR3_06582, TRIUR3_06583, TRIUR3_06585, TRIUR3_06593,
TRIUR3_06594, TRIUR3_06597, TRIUR3_06600, TRIUR3_06603, TRIUR3_06604, TRIUR3_06607, TRIUR3_06609, TRIUR3_06617, TRIUR3_06621, TRIUR3_06629, TRIUR3_06639, TRIUR3_06647, TRIUR3_06649, TRIUR3_06657, TRIUR3_06658, TRIUR3_06684, TRIUR3_06687, TRIUR3_06689, TRIUR3_06694, TRIUR3_06696, TRIUR3_06697, TRIUR3_06701, TRIUR3_06702, TRIUR3_06708, TRIUR3_06710,
TRIUR3_06725, TRIUR3_06730, TRIUR3_06737, TRIUR3_06741, TRIUR3_06745, TRIUR3_06748, TRIUR3_06754, TRIUR3_06756, TRIUR3_06757, TRIUR3_06761, TRIUR3_06762, TRIUR3_06769, TRIUR3_06771, TRIUR3_06783, TRIUR3_06789, TRIUR3_06790, TRIUR3_06794, TRIUR3_06796, TRIUR3_06797, TRIUR3_06803, TRIUR3_06807, TRIUR3_06810, TRIUR3_06811, TRIUR3_06822, TRIUR3_06828,
TRIUR3_06829, TRIUR3_06832, TRIUR3_06837, TRIUR3_06871, TRIUR3_06891, TRIUR3_06898, TRIUR3_06903, TRIUR3_06925, TRIUR3_06927, TRIUR3_06936, TRIUR3_06938, TRIUR3_06948, TRIUR3_06956, TRIUR3_06959, TRIUR3_06964, TRIUR3_06967, TRIUR3_06968, TRIUR3_06969, TRIUR3_06972, TRIUR3_06976, TRIUR3_06980, TRIUR3_06986, TRIUR3_06991, TRIUR3_06992, TRIUR3_06995,
TRIUR3_07006, TRIUR3_07008, TRIUR3_07013, TRIUR3_07024, TRIUR3_07033, TRIUR3_07035, TRIUR3_07038, TRIUR3_07050, TRIUR3_07051, TRIUR3_07053, TRIUR3_07061, TRIUR3_07067, TRIUR3_07071, TRIUR3_07072, TRIUR3_07083, TRIUR3_07094, TRIUR3_07099, TRIUR3_07101, TRIUR3_07108, TRIUR3_07123, TRIUR3_07124, TRIUR3_07128, TRIUR3_07134, TRIUR3_07138, TRIUR3_07141,
TRIUR3_07147, TRIUR3_07151, TRIUR3_07154, TRIUR3_07160, TRIUR3_07181, TRIUR3_07198, TRIUR3_07216, TRIUR3_07220, TRIUR3_07223, TRIUR3_07225, TRIUR3_07226, TRIUR3_07227, TRIUR3_07230, TRIUR3_07231, TRIUR3_07232, TRIUR3_07233, TRIUR3_07235, TRIUR3_07240, TRIUR3_07242, TRIUR3_07245, TRIUR3_07246, TRIUR3_07248, TRIUR3_07249, TRIUR3_07254, TRIUR3_07256,
TRIUR3_07257, TRIUR3_07261, TRIUR3_07264, TRIUR3_07267, TRIUR3_07268, TRIUR3_07284, TRIUR3_07285, TRIUR3_07286, TRIUR3_07289, TRIUR3_07297, TRIUR3_07299, TRIUR3_07300, TRIUR3_07303, TRIUR3_07308, TRIUR3_07313, TRIUR3_07314, TRIUR3_07327, TRIUR3_07328, TRIUR3_07329, TRIUR3_07336, TRIUR3_07337, TRIUR3_07346, TRIUR3_07364, TRIUR3_07368, TRIUR3_07369,
TRIUR3_07371, TRIUR3_07374, TRIUR3_07376, TRIUR3_07378, TRIUR3_07379, TRIUR3_07384, TRIUR3_07388, TRIUR3_07398, TRIUR3_07406, TRIUR3_07408, TRIUR3_07409, TRIUR3_07411, TRIUR3_07415, TRIUR3_07426, TRIUR3_07447, TRIUR3_07461, TRIUR3_07463, TRIUR3_07467, TRIUR3_07470, TRIUR3_07473, TRIUR3_07474, TRIUR3_07476, TRIUR3_07477, TRIUR3_07478, TRIUR3_07485,
TRIUR3_07500, TRIUR3_07501, TRIUR3_07507, TRIUR3_07508, TRIUR3_07519, TRIUR3_07531, TRIUR3_07541, TRIUR3_07544, TRIUR3_07546, TRIUR3_07547, TRIUR3_07548, TRIUR3_07558, TRIUR3_07560, TRIUR3_07575, TRIUR3_07580, TRIUR3_07589, TRIUR3_07593, TRIUR3_07595, TRIUR3_07596, TRIUR3_07600, TRIUR3_07601, TRIUR3_07612, TRIUR3_07624, TRIUR3_07630, TRIUR3_07644,
TRIUR3_07662, TRIUR3_07667, TRIUR3_07677, TRIUR3_07683, TRIUR3_07687, TRIUR3_07689, TRIUR3_07695, TRIUR3_07697, TRIUR3_07703, TRIUR3_07705, TRIUR3_07715, TRIUR3_07727, TRIUR3_07737, TRIUR3_07744, TRIUR3_07747, TRIUR3_07749, TRIUR3_07752, TRIUR3_07753, TRIUR3_07754, TRIUR3_07766, TRIUR3_07767, TRIUR3_07770, TRIUR3_07771, TRIUR3_07782, TRIUR3_07783,
TRIUR3_07785, TRIUR3_07792, TRIUR3_07794, TRIUR3_07795, TRIUR3_07801, TRIUR3_07811, TRIUR3_07812, TRIUR3_07815, TRIUR3_07827, TRIUR3_07830, TRIUR3_07838, TRIUR3_07855, TRIUR3_07858, TRIUR3_07860, TRIUR3_07861, TRIUR3_07868, TRIUR3_07870, TRIUR3_07871, TRIUR3_07888, TRIUR3_07901, TRIUR3_07907, TRIUR3_07911, TRIUR3_07912, TRIUR3_07915, TRIUR3_07925,
TRIUR3_07949, TRIUR3_07966, TRIUR3_07967, TRIUR3_07980, TRIUR3_07997, TRIUR3_07998, TRIUR3_08006, TRIUR3_08010, TRIUR3_08011, TRIUR3_08013, TRIUR3_08014, TRIUR3_08017, TRIUR3_08022, TRIUR3_08025, TRIUR3_08044, TRIUR3_08058, TRIUR3_08060, TRIUR3_08063, TRIUR3_08072, TRIUR3_08073, TRIUR3_08074, TRIUR3_08083, TRIUR3_08087, TRIUR3_08089, TRIUR3_08090,
TRIUR3_08096, TRIUR3_08099, TRIUR3_08102, TRIUR3_08112, TRIUR3_08113, TRIUR3_08116, TRIUR3_08122, TRIUR3_08125, TRIUR3_08127, TRIUR3_08129, TRIUR3_08131, TRIUR3_08145, TRIUR3_08147, TRIUR3_08161, TRIUR3_08162, TRIUR3_08176, TRIUR3_08177, TRIUR3_08189, TRIUR3_08190, TRIUR3_08192, TRIUR3_08193, TRIUR3_08196, TRIUR3_08202, TRIUR3_08204, TRIUR3_08206,
TRIUR3_08227, TRIUR3_08230, TRIUR3_08240, TRIUR3_08241, TRIUR3_08244, TRIUR3_08245, TRIUR3_08246, TRIUR3_08250, TRIUR3_08258, TRIUR3_08259, TRIUR3_08260, TRIUR3_08264, TRIUR3_08267, TRIUR3_08272, TRIUR3_08276, TRIUR3_08281, TRIUR3_08293, TRIUR3_08315, TRIUR3_08320, TRIUR3_08321, TRIUR3_08324, TRIUR3_08329, TRIUR3_08330, TRIUR3_08340, TRIUR3_08346,
TRIUR3_08348, TRIUR3_08357, TRIUR3_08359, TRIUR3_08361, TRIUR3_08362, TRIUR3_08363, TRIUR3_08393, TRIUR3_08397, TRIUR3_08404, TRIUR3_08409, TRIUR3_08417, TRIUR3_08422, TRIUR3_08428, TRIUR3_08436, TRIUR3_08439, TRIUR3_08440, TRIUR3_08449, TRIUR3_08455, TRIUR3_08460, TRIUR3_08462, TRIUR3_08463, TRIUR3_08471, TRIUR3_08477, TRIUR3_08478, TRIUR3_08487,
TRIUR3_08490, TRIUR3_08500, TRIUR3_08505, TRIUR3_08509, TRIUR3_08511, TRIUR3_08516, TRIUR3_08517, TRIUR3_08521, TRIUR3_08533, TRIUR3_08542, TRIUR3_08554, TRIUR3_08559, TRIUR3_08567, TRIUR3_08568, TRIUR3_08573, TRIUR3_08574, TRIUR3_08576, TRIUR3_08579, TRIUR3_08584, TRIUR3_08594, TRIUR3_08597, TRIUR3_08601, TRIUR3_08611, TRIUR3_08612, TRIUR3_08618,
TRIUR3_08620, TRIUR3_08623, TRIUR3_08632, TRIUR3_08664, TRIUR3_08672, TRIUR3_08678, TRIUR3_08695, TRIUR3_08696, TRIUR3_08698, TRIUR3_08704, TRIUR3_08708, TRIUR3_08716, TRIUR3_08721, TRIUR3_08724, TRIUR3_08728, TRIUR3_08734, TRIUR3_08744, TRIUR3_08750, TRIUR3_08751, TRIUR3_08752, TRIUR3_08766, TRIUR3_08767, TRIUR3_08769, TRIUR3_08770, TRIUR3_08779,
TRIUR3_08786, TRIUR3_08793, TRIUR3_08806, TRIUR3_08812, TRIUR3_08821, TRIUR3_08831, TRIUR3_08834, TRIUR3_08837, TRIUR3_08839, TRIUR3_08845, TRIUR3_08846, TRIUR3_08853, TRIUR3_08891, TRIUR3_08895, TRIUR3_08897, TRIUR3_08915, TRIUR3_08917, TRIUR3_08938, TRIUR3_08940, TRIUR3_08942, TRIUR3_08947, TRIUR3_08949, TRIUR3_08951, TRIUR3_08954, TRIUR3_08957,
TRIUR3_08958, TRIUR3_08960, TRIUR3_08962, TRIUR3_08965, TRIUR3_08967, TRIUR3_08976, TRIUR3_08990, TRIUR3_08995, TRIUR3_08996, TRIUR3_09000, TRIUR3_09001, TRIUR3_09009, TRIUR3_09011, TRIUR3_09014, TRIUR3_09016, TRIUR3_09017, TRIUR3_09021, TRIUR3_09027, TRIUR3_09029, TRIUR3_09036, TRIUR3_09042, TRIUR3_09045, TRIUR3_09046, TRIUR3_09047, TRIUR3_09050,
TRIUR3_09052, TRIUR3_09064, TRIUR3_09067, TRIUR3_09068, TRIUR3_09069, TRIUR3_09075, TRIUR3_09076, TRIUR3_09079, TRIUR3_09084, TRIUR3_09091, TRIUR3_09093, TRIUR3_09101, TRIUR3_09108, TRIUR3_09109, TRIUR3_09112, TRIUR3_09113, TRIUR3_09115, TRIUR3_09116, TRIUR3_09118, TRIUR3_09136, TRIUR3_09158, TRIUR3_09160, TRIUR3_09162, TRIUR3_09174, TRIUR3_09180,
TRIUR3_09184, TRIUR3_09185, TRIUR3_09186, TRIUR3_09191, TRIUR3_09192, TRIUR3_09195, TRIUR3_09196, TRIUR3_09199, TRIUR3_09203, TRIUR3_09205, TRIUR3_09206, TRIUR3_09210, TRIUR3_09211, TRIUR3_09216, TRIUR3_09227, TRIUR3_09230, TRIUR3_09231, TRIUR3_09238, TRIUR3_09245, TRIUR3_09246, TRIUR3_09247, TRIUR3_09248, TRIUR3_09250, TRIUR3_09254, TRIUR3_09262,
TRIUR3_09267, TRIUR3_09277, TRIUR3_09282, TRIUR3_09283, TRIUR3_09289, TRIUR3_09291, TRIUR3_09292, TRIUR3_09293, TRIUR3_09297, TRIUR3_09318, TRIUR3_09319, TRIUR3_09328, TRIUR3_09330, TRIUR3_09345, TRIUR3_09349, TRIUR3_09360, TRIUR3_09369, TRIUR3_09375, TRIUR3_09379, TRIUR3_09382, TRIUR3_09388, TRIUR3_09391, TRIUR3_09393, TRIUR3_09396, TRIUR3_09399,
TRIUR3_09403, TRIUR3_09410, TRIUR3_09415, TRIUR3_09427, TRIUR3_09428, TRIUR3_09430, TRIUR3_09436, TRIUR3_09444, TRIUR3_09445, TRIUR3_09451, TRIUR3_09452, TRIUR3_09456, TRIUR3_09459, TRIUR3_09460, TRIUR3_09461, TRIUR3_09475, TRIUR3_09482, TRIUR3_09483, TRIUR3_09489, TRIUR3_09491, TRIUR3_09494, TRIUR3_09496, TRIUR3_09499, TRIUR3_09507, TRIUR3_09509,
TRIUR3_09513, TRIUR3_09517, TRIUR3_09521, TRIUR3_09526, TRIUR3_09527, TRIUR3_09529, TRIUR3_09541, TRIUR3_09542, TRIUR3_09544, TRIUR3_09552, TRIUR3_09556, TRIUR3_09557, TRIUR3_09559, TRIUR3_09564, TRIUR3_09567, TRIUR3_09588, TRIUR3_09596, TRIUR3_09605, TRIUR3_09613, TRIUR3_09615, TRIUR3_09618, TRIUR3_09620, TRIUR3_09621, TRIUR3_09622, TRIUR3_09624,
TRIUR3_09625, TRIUR3_09629, TRIUR3_09632, TRIUR3_09634, TRIUR3_09652, TRIUR3_09657, TRIUR3_09659, TRIUR3_09669, TRIUR3_09670, TRIUR3_09675, TRIUR3_09679, TRIUR3_09680, TRIUR3_09685, TRIUR3_09689, TRIUR3_09691, TRIUR3_09696, TRIUR3_09697, TRIUR3_09701, TRIUR3_09705, TRIUR3_09706, TRIUR3_09709, TRIUR3_09711, TRIUR3_09717, TRIUR3_09719, TRIUR3_09724,
TRIUR3_09725, TRIUR3_09726, TRIUR3_09734, TRIUR3_09738, TRIUR3_09739, TRIUR3_09748, TRIUR3_09749, TRIUR3_09750, TRIUR3_09752, TRIUR3_09753, TRIUR3_09754, TRIUR3_09756, TRIUR3_09766, TRIUR3_09769, TRIUR3_09774, TRIUR3_09786, TRIUR3_09787, TRIUR3_09788, TRIUR3_09802, TRIUR3_09820, TRIUR3_09826, TRIUR3_09830, TRIUR3_09841, TRIUR3_09853, TRIUR3_09854,
TRIUR3_09860, TRIUR3_09863, TRIUR3_09869, TRIUR3_09874, TRIUR3_09877, TRIUR3_09880, TRIUR3_09884, TRIUR3_09888, TRIUR3_09889, TRIUR3_09898, TRIUR3_09900, TRIUR3_09914, TRIUR3_09916, TRIUR3_09918, TRIUR3_09922, TRIUR3_09927, TRIUR3_09928, TRIUR3_09929, TRIUR3_09932, TRIUR3_09935, TRIUR3_09941, TRIUR3_09943, TRIUR3_09949, TRIUR3_09957, TRIUR3_09965,
TRIUR3_09978, TRIUR3_09981, TRIUR3_09983, TRIUR3_09988, TRIUR3_10002, TRIUR3_10007, TRIUR3_10012, TRIUR3_10016, TRIUR3_10022, TRIUR3_10024, TRIUR3_10025, TRIUR3_10029, TRIUR3_10036, TRIUR3_10040, TRIUR3_10041, TRIUR3_10050, TRIUR3_10062, TRIUR3_10063, TRIUR3_10072, TRIUR3_10076, TRIUR3_10080, TRIUR3_10083, TRIUR3_10089, TRIUR3_10090, TRIUR3_10092,
TRIUR3_10096, TRIUR3_10101, TRIUR3_10118, TRIUR3_10119, TRIUR3_10124, TRIUR3_10129, TRIUR3_10130, TRIUR3_10133, TRIUR3_10134, TRIUR3_10138, TRIUR3_10139, TRIUR3_10140, TRIUR3_10143, TRIUR3_10163, TRIUR3_10167, TRIUR3_10178, TRIUR3_10181, TRIUR3_10183, TRIUR3_10192, TRIUR3_10193, TRIUR3_10196, TRIUR3_10199, TRIUR3_10205, TRIUR3_10212, TRIUR3_10214,
TRIUR3_10220, TRIUR3_10221, TRIUR3_10222, TRIUR3_10224, TRIUR3_10227, TRIUR3_10228, TRIUR3_10229, TRIUR3_10240, TRIUR3_10243, TRIUR3_10244, TRIUR3_10256, TRIUR3_10259, TRIUR3_10267, TRIUR3_10269, TRIUR3_10273, TRIUR3_10278, TRIUR3_10283, TRIUR3_10285, TRIUR3_10297, TRIUR3_10301, TRIUR3_10308, TRIUR3_10310, TRIUR3_10314, TRIUR3_10318, TRIUR3_10319,
TRIUR3_10324, TRIUR3_10332, TRIUR3_10339, TRIUR3_10340, TRIUR3_10345, TRIUR3_10346, TRIUR3_10350, TRIUR3_10352, TRIUR3_10355, TRIUR3_10361, TRIUR3_10362, TRIUR3_10364, TRIUR3_10368, TRIUR3_10371, TRIUR3_10375, TRIUR3_10377, TRIUR3_10387, TRIUR3_10388, TRIUR3_10399, TRIUR3_10400, TRIUR3_10403, TRIUR3_10409, TRIUR3_10412, TRIUR3_10418, TRIUR3_10432,
TRIUR3_10433, TRIUR3_10438, TRIUR3_10439, TRIUR3_10451, TRIUR3_10458, TRIUR3_10466, TRIUR3_10474, TRIUR3_10483, TRIUR3_10486, TRIUR3_10491, TRIUR3_10492, TRIUR3_10495, TRIUR3_10499, TRIUR3_10500, TRIUR3_10503, TRIUR3_10507, TRIUR3_10509, TRIUR3_10520, TRIUR3_10527, TRIUR3_10551, TRIUR3_10557, TRIUR3_10558, TRIUR3_10561, TRIUR3_10566, TRIUR3_10577,
TRIUR3_10578, TRIUR3_10579, TRIUR3_10581, TRIUR3_10585, TRIUR3_10589, TRIUR3_10593, TRIUR3_10594, TRIUR3_10595, TRIUR3_10606, TRIUR3_10611, TRIUR3_10622, TRIUR3_10624, TRIUR3_10634, TRIUR3_10641, TRIUR3_10642, TRIUR3_10646, TRIUR3_10648, TRIUR3_10652, TRIUR3_10653, TRIUR3_10654, TRIUR3_10666, TRIUR3_10667, TRIUR3_10673, TRIUR3_10674, TRIUR3_10675,
TRIUR3_10677, TRIUR3_10687, TRIUR3_10696, TRIUR3_10700, TRIUR3_10706, TRIUR3_10707, TRIUR3_10710, TRIUR3_10718, TRIUR3_10723, TRIUR3_10734, TRIUR3_10735, TRIUR3_10737, TRIUR3_10739, TRIUR3_10740, TRIUR3_10746, TRIUR3_10749, TRIUR3_10751, TRIUR3_10755, TRIUR3_10756, TRIUR3_10757, TRIUR3_10766, TRIUR3_10768, TRIUR3_10776, TRIUR3_10781, TRIUR3_10792,
TRIUR3_10793, TRIUR3_10795, TRIUR3_10800, TRIUR3_10821, TRIUR3_10822, TRIUR3_10824, TRIUR3_10825, TRIUR3_10828, TRIUR3_10829, TRIUR3_10830, TRIUR3_10840, TRIUR3_10853, TRIUR3_10856, TRIUR3_10857, TRIUR3_10872, TRIUR3_10874, TRIUR3_10875, TRIUR3_10880, TRIUR3_10888, TRIUR3_10891, TRIUR3_10897, TRIUR3_10905, TRIUR3_10907, TRIUR3_10908, TRIUR3_10910,
TRIUR3_10911, TRIUR3_10912, TRIUR3_10925, TRIUR3_10932, TRIUR3_10943, TRIUR3_10954, TRIUR3_10956, TRIUR3_10968, TRIUR3_10972, TRIUR3_10978, TRIUR3_10981, TRIUR3_10982, TRIUR3_10983, TRIUR3_10984, TRIUR3_11003, TRIUR3_11005, TRIUR3_11006, TRIUR3_11011, TRIUR3_11014, TRIUR3_11022, TRIUR3_11025, TRIUR3_11026, TRIUR3_11045, TRIUR3_11049, TRIUR3_11054,
TRIUR3_11058, TRIUR3_11060, TRIUR3_11064, TRIUR3_11065, TRIUR3_11068, TRIUR3_11070, TRIUR3_11073, TRIUR3_11076, TRIUR3_11078, TRIUR3_11079, TRIUR3_11089, TRIUR3_11092, TRIUR3_11093, TRIUR3_11096, TRIUR3_11104, TRIUR3_11108, TRIUR3_11110, TRIUR3_11111, TRIUR3_11114, TRIUR3_11123, TRIUR3_11126, TRIUR3_11142, TRIUR3_11147, TRIUR3_11151, TRIUR3_11153,
TRIUR3_11160, TRIUR3_11162, TRIUR3_11177, TRIUR3_11179, TRIUR3_11183, TRIUR3_11189, TRIUR3_11202, TRIUR3_11204, TRIUR3_11205, TRIUR3_11208, TRIUR3_11219, TRIUR3_11221, TRIUR3_11227, TRIUR3_11229, TRIUR3_11239, TRIUR3_11240, TRIUR3_11246, TRIUR3_11254, TRIUR3_11260, TRIUR3_11268, TRIUR3_11286, TRIUR3_11289, TRIUR3_11290, TRIUR3_11292, TRIUR3_11293,
TRIUR3_11297, TRIUR3_11298, TRIUR3_11299, TRIUR3_11302, TRIUR3_11304, TRIUR3_11313, TRIUR3_11317, TRIUR3_11318, TRIUR3_11333, TRIUR3_11336, TRIUR3_11338, TRIUR3_11348, TRIUR3_11349, TRIUR3_11352, TRIUR3_11354, TRIUR3_11355, TRIUR3_11360, TRIUR3_11363, TRIUR3_11369, TRIUR3_11370, TRIUR3_11375, TRIUR3_11377, TRIUR3_11380, TRIUR3_11381, TRIUR3_11393,
TRIUR3_11404, TRIUR3_11409, TRIUR3_11410, TRIUR3_11414, TRIUR3_11416, TRIUR3_11419, TRIUR3_11420, TRIUR3_11421, TRIUR3_11423, TRIUR3_11425, TRIUR3_11429, TRIUR3_11434, TRIUR3_11437, TRIUR3_11439, TRIUR3_11442, TRIUR3_11445, TRIUR3_11449, TRIUR3_11450, TRIUR3_11453, TRIUR3_11454, TRIUR3_11456, TRIUR3_11458, TRIUR3_11462, TRIUR3_11470, TRIUR3_11484,
TRIUR3_11485, TRIUR3_11487, TRIUR3_11493, TRIUR3_11502, TRIUR3_11504, TRIUR3_11522, TRIUR3_11534, TRIUR3_11539, TRIUR3_11543, TRIUR3_11558, TRIUR3_11563, TRIUR3_11567, TRIUR3_11585, TRIUR3_11586, TRIUR3_11588, TRIUR3_11601, TRIUR3_11602, TRIUR3_11606, TRIUR3_11609, TRIUR3_11610, TRIUR3_11614, TRIUR3_11615, TRIUR3_11621, TRIUR3_11623, TRIUR3_11630,
TRIUR3_11637, TRIUR3_11638, TRIUR3_11642, TRIUR3_11649, TRIUR3_11661, TRIUR3_11673, TRIUR3_11679, TRIUR3_11684, TRIUR3_11697, TRIUR3_11699, TRIUR3_11701, TRIUR3_11703, TRIUR3_11712, TRIUR3_11715, TRIUR3_11726, TRIUR3_11744, TRIUR3_11756, TRIUR3_11772, TRIUR3_11784, TRIUR3_11792, TRIUR3_11794, TRIUR3_11796, TRIUR3_11797, TRIUR3_11798, TRIUR3_11800,
TRIUR3_11811, TRIUR3_11813, TRIUR3_11832, TRIUR3_11847, TRIUR3_11849, TRIUR3_11851, TRIUR3_11852, TRIUR3_11856, TRIUR3_11857, TRIUR3_11858, TRIUR3_11860, TRIUR3_11862, TRIUR3_11865, TRIUR3_11866, TRIUR3_11868, TRIUR3_11874, TRIUR3_11879, TRIUR3_11882, TRIUR3_11892, TRIUR3_11893, TRIUR3_11894, TRIUR3_11899, TRIUR3_11900, TRIUR3_11920, TRIUR3_11926,
TRIUR3_11930, TRIUR3_11932, TRIUR3_11941, TRIUR3_11952, TRIUR3_11977, TRIUR3_11978, TRIUR3_11980, TRIUR3_11989, TRIUR3_11993, TRIUR3_11995, TRIUR3_11997, TRIUR3_11999, TRIUR3_12001, TRIUR3_12004, TRIUR3_12020, TRIUR3_12027, TRIUR3_12031, TRIUR3_12038, TRIUR3_12041, TRIUR3_12049, TRIUR3_12051, TRIUR3_12070, TRIUR3_12073, TRIUR3_12088, TRIUR3_12089,
TRIUR3_12090, TRIUR3_12092, TRIUR3_12096, TRIUR3_12102, TRIUR3_12108, TRIUR3_12114, TRIUR3_12118, TRIUR3_12124, TRIUR3_12138, TRIUR3_12144, TRIUR3_12148, TRIUR3_12150, TRIUR3_12151, TRIUR3_12155, TRIUR3_12158, TRIUR3_12159, TRIUR3_12160, TRIUR3_12161, TRIUR3_12164, TRIUR3_12166, TRIUR3_12168, TRIUR3_12172, TRIUR3_12174, TRIUR3_12175, TRIUR3_12177,
TRIUR3_12179, TRIUR3_12189, TRIUR3_12191, TRIUR3_12192, TRIUR3_12196, TRIUR3_12202, TRIUR3_12212, TRIUR3_12214, TRIUR3_12220, TRIUR3_12222, TRIUR3_12225, TRIUR3_12227, TRIUR3_12230, TRIUR3_12239, TRIUR3_12240, TRIUR3_12242, TRIUR3_12243, TRIUR3_12246, TRIUR3_12248, TRIUR3_12255, TRIUR3_12259, TRIUR3_12260, TRIUR3_12273, TRIUR3_12274, TRIUR3_12279,
TRIUR3_12287, TRIUR3_12293, TRIUR3_12301, TRIUR3_12303, TRIUR3_12307, TRIUR3_12313, TRIUR3_12322, TRIUR3_12333, TRIUR3_12340, TRIUR3_12342, TRIUR3_12346, TRIUR3_12348, TRIUR3_12354, TRIUR3_12356, TRIUR3_12361, TRIUR3_12362, TRIUR3_12363, TRIUR3_12366, TRIUR3_12368, TRIUR3_12372, TRIUR3_12373, TRIUR3_12376, TRIUR3_12378, TRIUR3_12381, TRIUR3_12385,
TRIUR3_12387, TRIUR3_12389, TRIUR3_12396, TRIUR3_12400, TRIUR3_12403, TRIUR3_12404, TRIUR3_12410, TRIUR3_12411, TRIUR3_12412, TRIUR3_12420, TRIUR3_12423, TRIUR3_12425, TRIUR3_12434, TRIUR3_12437, TRIUR3_12439, TRIUR3_12440, TRIUR3_12443, TRIUR3_12452, TRIUR3_12455, TRIUR3_12467, TRIUR3_12471, TRIUR3_12478, TRIUR3_12480, TRIUR3_12485, TRIUR3_12487,
TRIUR3_12489, TRIUR3_12491, TRIUR3_12492, TRIUR3_12494, TRIUR3_12496, TRIUR3_12498, TRIUR3_12501, TRIUR3_12503, TRIUR3_12507, TRIUR3_12508, TRIUR3_12520, TRIUR3_12528, TRIUR3_12541, TRIUR3_12543, TRIUR3_12545, TRIUR3_12552, TRIUR3_12553, TRIUR3_12555, TRIUR3_12560, TRIUR3_12561, TRIUR3_12564, TRIUR3_12568, TRIUR3_12570, TRIUR3_12571, TRIUR3_12572,
TRIUR3_12581, TRIUR3_12583, TRIUR3_12587, TRIUR3_12588, TRIUR3_12589, TRIUR3_12602, TRIUR3_12615, TRIUR3_12616, TRIUR3_12626, TRIUR3_12653, TRIUR3_12654, TRIUR3_12666, TRIUR3_12667, TRIUR3_12669, TRIUR3_12685, TRIUR3_12686, TRIUR3_12693, TRIUR3_12711, TRIUR3_12714, TRIUR3_12715, TRIUR3_12725, TRIUR3_12726, TRIUR3_12727, TRIUR3_12739, TRIUR3_12740,
TRIUR3_12743, TRIUR3_12745, TRIUR3_12749, TRIUR3_12758, TRIUR3_12764, TRIUR3_12772, TRIUR3_12777, TRIUR3_12780, TRIUR3_12784, TRIUR3_12787, TRIUR3_12798, TRIUR3_12801, TRIUR3_12805, TRIUR3_12807, TRIUR3_12811, TRIUR3_12816, TRIUR3_12817, TRIUR3_12832, TRIUR3_12839, TRIUR3_12842, TRIUR3_12854, TRIUR3_12858, TRIUR3_12862, TRIUR3_12864, TRIUR3_12868,
TRIUR3_12874, TRIUR3_12876, TRIUR3_12890, TRIUR3_12894, TRIUR3_12896, TRIUR3_12899, TRIUR3_12907, TRIUR3_12912, TRIUR3_12914, TRIUR3_12918, TRIUR3_12928, TRIUR3_12932, TRIUR3_12939, TRIUR3_12942, TRIUR3_12959, TRIUR3_12961, TRIUR3_12963, TRIUR3_12967, TRIUR3_12969, TRIUR3_12970, TRIUR3_12974, TRIUR3_12975, TRIUR3_12983, TRIUR3_12991, TRIUR3_12993,
TRIUR3_13004, TRIUR3_13006, TRIUR3_13016, TRIUR3_13017, TRIUR3_13024, TRIUR3_13034, TRIUR3_13040, TRIUR3_13047, TRIUR3_13052, TRIUR3_13054, TRIUR3_13055, TRIUR3_13065, TRIUR3_13066, TRIUR3_13077, TRIUR3_13079, TRIUR3_13082, TRIUR3_13086, TRIUR3_13090, TRIUR3_13101, TRIUR3_13104, TRIUR3_13105, TRIUR3_13106, TRIUR3_13107, TRIUR3_13108, TRIUR3_13112,
TRIUR3_13116, TRIUR3_13126, TRIUR3_13129, TRIUR3_13130, TRIUR3_13131, TRIUR3_13134, TRIUR3_13136, TRIUR3_13145, TRIUR3_13155, TRIUR3_13157, TRIUR3_13161, TRIUR3_13167, TRIUR3_13172, TRIUR3_13190, TRIUR3_13200, TRIUR3_13211, TRIUR3_13212, TRIUR3_13216, TRIUR3_13218, TRIUR3_13222, TRIUR3_13227, TRIUR3_13231, TRIUR3_13233, TRIUR3_13234, TRIUR3_13238,
TRIUR3_13239, TRIUR3_13243, TRIUR3_13245, TRIUR3_13247, TRIUR3_13252, TRIUR3_13256, TRIUR3_13259, TRIUR3_13262, TRIUR3_13270, TRIUR3_13272, TRIUR3_13281, TRIUR3_13283, TRIUR3_13295, TRIUR3_13296, TRIUR3_13302, TRIUR3_13305, TRIUR3_13312, TRIUR3_13316, TRIUR3_13320, TRIUR3_13324, TRIUR3_13327, TRIUR3_13328, TRIUR3_13334, TRIUR3_13343, TRIUR3_13350,
TRIUR3_13354, TRIUR3_13357, TRIUR3_13365, TRIUR3_13378, TRIUR3_13382, TRIUR3_13396, TRIUR3_13399, TRIUR3_13407, TRIUR3_13414, TRIUR3_13418, TRIUR3_13419, TRIUR3_13437, TRIUR3_13439, TRIUR3_13449, TRIUR3_13454, TRIUR3_13455, TRIUR3_13459, TRIUR3_13463, TRIUR3_13467, TRIUR3_13469, TRIUR3_13471, TRIUR3_13486, TRIUR3_13488, TRIUR3_13494, TRIUR3_13502,
TRIUR3_13505, TRIUR3_13510, TRIUR3_13512, TRIUR3_13514, TRIUR3_13515, TRIUR3_13517, TRIUR3_13522, TRIUR3_13534, TRIUR3_13540, TRIUR3_13542, TRIUR3_13545, TRIUR3_13581, TRIUR3_13583, TRIUR3_13584, TRIUR3_13586, TRIUR3_13594, TRIUR3_13597, TRIUR3_13602, TRIUR3_13603, TRIUR3_13620, TRIUR3_13622, TRIUR3_13626, TRIUR3_13635, TRIUR3_13643, TRIUR3_13645,
TRIUR3_13650, TRIUR3_13652, TRIUR3_13656, TRIUR3_13658, TRIUR3_13673, TRIUR3_13678, TRIUR3_13684, TRIUR3_13689, TRIUR3_13694, TRIUR3_13697, TRIUR3_13700, TRIUR3_13701, TRIUR3_13715, TRIUR3_13721, TRIUR3_13759, TRIUR3_13764, TRIUR3_13773, TRIUR3_13782, TRIUR3_13783, TRIUR3_13790, TRIUR3_13794, TRIUR3_13805, TRIUR3_13806, TRIUR3_13815, TRIUR3_13816,
TRIUR3_13822, TRIUR3_13826, TRIUR3_13829, TRIUR3_13833, TRIUR3_13836, TRIUR3_13848, TRIUR3_13854, TRIUR3_13856, TRIUR3_13859, TRIUR3_13865, TRIUR3_13868, TRIUR3_13872, TRIUR3_13877, TRIUR3_13881, TRIUR3_13882, TRIUR3_13890, TRIUR3_13891, TRIUR3_13896, TRIUR3_13898, TRIUR3_13903, TRIUR3_13904, TRIUR3_13910, TRIUR3_13920, TRIUR3_13921, TRIUR3_13924,
TRIUR3_13937, TRIUR3_13940, TRIUR3_13942, TRIUR3_13958, TRIUR3_13962, TRIUR3_13963, TRIUR3_13968, TRIUR3_13971, TRIUR3_13972, TRIUR3_13975, TRIUR3_13976, TRIUR3_13980, TRIUR3_13984, TRIUR3_13997, TRIUR3_14010, TRIUR3_14014, TRIUR3_14019, TRIUR3_14021, TRIUR3_14023, TRIUR3_14024, TRIUR3_14025, TRIUR3_14035, TRIUR3_14037, TRIUR3_14038, TRIUR3_14041,
TRIUR3_14044, TRIUR3_14045, TRIUR3_14046, TRIUR3_14050, TRIUR3_14054, TRIUR3_14062, TRIUR3_14064, TRIUR3_14066, TRIUR3_14067, TRIUR3_14071, TRIUR3_14072, TRIUR3_14073, TRIUR3_14084, TRIUR3_14087, TRIUR3_14090, TRIUR3_14092, TRIUR3_14093, TRIUR3_14094, TRIUR3_14095, TRIUR3_14098, TRIUR3_14115, TRIUR3_14117, TRIUR3_14123, TRIUR3_14124, TRIUR3_14133,
TRIUR3_14147, TRIUR3_14165, TRIUR3_14166, TRIUR3_14168, TRIUR3_14173, TRIUR3_14176, TRIUR3_14180, TRIUR3_14181, TRIUR3_14183, TRIUR3_14188, TRIUR3_14189, TRIUR3_14193, TRIUR3_14194, TRIUR3_14196, TRIUR3_14198, TRIUR3_14207, TRIUR3_14208, TRIUR3_14210, TRIUR3_14215, TRIUR3_14224, TRIUR3_14231, TRIUR3_14234, TRIUR3_14250, TRIUR3_14253, TRIUR3_14257,
TRIUR3_14261, TRIUR3_14263, TRIUR3_14266, TRIUR3_14268, TRIUR3_14285, TRIUR3_14293, TRIUR3_14295, TRIUR3_14297, TRIUR3_14298, TRIUR3_14299, TRIUR3_14319, TRIUR3_14320, TRIUR3_14321, TRIUR3_14328, TRIUR3_14329, TRIUR3_14331, TRIUR3_14338, TRIUR3_14339, TRIUR3_14340, TRIUR3_14348, TRIUR3_14352, TRIUR3_14369, TRIUR3_14371, TRIUR3_14382, TRIUR3_14383,
TRIUR3_14391, TRIUR3_14399, TRIUR3_14401, TRIUR3_14406, TRIUR3_14407, TRIUR3_14421, TRIUR3_14431, TRIUR3_14439, TRIUR3_14446, TRIUR3_14451, TRIUR3_14453, TRIUR3_14463, TRIUR3_14466, TRIUR3_14468, TRIUR3_14479, TRIUR3_14480, TRIUR3_14483, TRIUR3_14484, TRIUR3_14489, TRIUR3_14501, TRIUR3_14502, TRIUR3_14504, TRIUR3_14508, TRIUR3_14517, TRIUR3_14520,
TRIUR3_14528, TRIUR3_14541, TRIUR3_14545, TRIUR3_14546, TRIUR3_14548, TRIUR3_14552, TRIUR3_14553, TRIUR3_14556, TRIUR3_14561, TRIUR3_14566, TRIUR3_14569, TRIUR3_14574, TRIUR3_14579, TRIUR3_14583, TRIUR3_14588, TRIUR3_14593, TRIUR3_14594, TRIUR3_14599, TRIUR3_14600, TRIUR3_14609, TRIUR3_14612, TRIUR3_14621, TRIUR3_14625, TRIUR3_14631, TRIUR3_14638,
TRIUR3_14639, TRIUR3_14641, TRIUR3_14645, TRIUR3_14649, TRIUR3_14654, TRIUR3_14655, TRIUR3_14676, TRIUR3_14678, TRIUR3_14680, TRIUR3_14685, TRIUR3_14688, TRIUR3_14692, TRIUR3_14695, TRIUR3_14697, TRIUR3_14701, TRIUR3_14711, TRIUR3_14712, TRIUR3_14717, TRIUR3_14720, TRIUR3_14723, TRIUR3_14729, TRIUR3_14733, TRIUR3_14736, TRIUR3_14740, TRIUR3_14742,
TRIUR3_14743, TRIUR3_14751, TRIUR3_14754, TRIUR3_14759, TRIUR3_14763, TRIUR3_14765, TRIUR3_14766, TRIUR3_14769, TRIUR3_14772, TRIUR3_14788, TRIUR3_14795, TRIUR3_14797, TRIUR3_14800, TRIUR3_14808, TRIUR3_14816, TRIUR3_14822, TRIUR3_14823, TRIUR3_14829, TRIUR3_14831, TRIUR3_14833, TRIUR3_14837, TRIUR3_14843, TRIUR3_14845, TRIUR3_14859, TRIUR3_14860,
TRIUR3_14864, TRIUR3_14866, TRIUR3_14867, TRIUR3_14874, TRIUR3_14881, TRIUR3_14883, TRIUR3_14888, TRIUR3_14889, TRIUR3_14896, TRIUR3_14905, TRIUR3_14909, TRIUR3_14915, TRIUR3_14928, TRIUR3_14939, TRIUR3_14940, TRIUR3_14956, TRIUR3_14959, TRIUR3_14963, TRIUR3_14970, TRIUR3_14971, TRIUR3_14973, TRIUR3_14980, TRIUR3_14981, TRIUR3_14985, TRIUR3_14987,
TRIUR3_14990, TRIUR3_14998, TRIUR3_15000, TRIUR3_15005, TRIUR3_15006, TRIUR3_15014, TRIUR3_15025, TRIUR3_15026, TRIUR3_15029, TRIUR3_15031, TRIUR3_15033, TRIUR3_15038, TRIUR3_15046, TRIUR3_15048, TRIUR3_15051, TRIUR3_15061, TRIUR3_15063, TRIUR3_15072, TRIUR3_15079, TRIUR3_15095, TRIUR3_15105, TRIUR3_15107, TRIUR3_15109, TRIUR3_15114, TRIUR3_15116,
TRIUR3_15120, TRIUR3_15122, TRIUR3_15126, TRIUR3_15138, TRIUR3_15140, TRIUR3_15144, TRIUR3_15165, TRIUR3_15166, TRIUR3_15177, TRIUR3_15213, TRIUR3_15216, TRIUR3_15223, TRIUR3_15224, TRIUR3_15229, TRIUR3_15241, TRIUR3_15242, TRIUR3_15244, TRIUR3_15246, TRIUR3_15253, TRIUR3_15262, TRIUR3_15263, TRIUR3_15268, TRIUR3_15271, TRIUR3_15273, TRIUR3_15276,
TRIUR3_15278, TRIUR3_15284, TRIUR3_15286, TRIUR3_15289, TRIUR3_15294, TRIUR3_15303, TRIUR3_15305, TRIUR3_15310, TRIUR3_15315, TRIUR3_15319, TRIUR3_15321, TRIUR3_15322, TRIUR3_15323, TRIUR3_15325, TRIUR3_15337, TRIUR3_15341, TRIUR3_15344, TRIUR3_15347, TRIUR3_15348, TRIUR3_15357, TRIUR3_15370, TRIUR3_15383, TRIUR3_15387, TRIUR3_15393, TRIUR3_15394,
TRIUR3_15396, TRIUR3_15403, TRIUR3_15406, TRIUR3_15413, TRIUR3_15416, TRIUR3_15420, TRIUR3_15428, TRIUR3_15457, TRIUR3_15460, TRIUR3_15461, TRIUR3_15464, TRIUR3_15465, TRIUR3_15467, TRIUR3_15471, TRIUR3_15480, TRIUR3_15483, TRIUR3_15484, TRIUR3_15487, TRIUR3_15495, TRIUR3_15496, TRIUR3_15507, TRIUR3_15511, TRIUR3_15518, TRIUR3_15525, TRIUR3_15528,
TRIUR3_15532, TRIUR3_15540, TRIUR3_15549, TRIUR3_15550, TRIUR3_15567, TRIUR3_15569, TRIUR3_15571, TRIUR3_15576, TRIUR3_15587, TRIUR3_15589, TRIUR3_15595, TRIUR3_15596, TRIUR3_15602, TRIUR3_15604, TRIUR3_15605, TRIUR3_15611, TRIUR3_15612, TRIUR3_15622, TRIUR3_15635, TRIUR3_15638, TRIUR3_15642, TRIUR3_15643, TRIUR3_15648, TRIUR3_15649, TRIUR3_15651,
TRIUR3_15656, TRIUR3_15667, TRIUR3_15668, TRIUR3_15669, TRIUR3_15671, TRIUR3_15679, TRIUR3_15683, TRIUR3_15686, TRIUR3_15690, TRIUR3_15695, TRIUR3_15697, TRIUR3_15701, TRIUR3_15714, TRIUR3_15715, TRIUR3_15720, TRIUR3_15724, TRIUR3_15732, TRIUR3_15734, TRIUR3_15735, TRIUR3_15736, TRIUR3_15737, TRIUR3_15740, TRIUR3_15743, TRIUR3_15748, TRIUR3_15749,
TRIUR3_15750, TRIUR3_15756, TRIUR3_15758, TRIUR3_15760, TRIUR3_15764, TRIUR3_15767, TRIUR3_15768, TRIUR3_15770, TRIUR3_15772, TRIUR3_15776, TRIUR3_15780, TRIUR3_15781, TRIUR3_15793, TRIUR3_15810, TRIUR3_15817, TRIUR3_15818, TRIUR3_15823, TRIUR3_15833, TRIUR3_15842, TRIUR3_15852, TRIUR3_15854, TRIUR3_15862, TRIUR3_15868, TRIUR3_15872, TRIUR3_15885,
TRIUR3_15890, TRIUR3_15894, TRIUR3_15909, TRIUR3_15919, TRIUR3_15928, TRIUR3_15951, TRIUR3_15954, TRIUR3_15955, TRIUR3_15957, TRIUR3_15958, TRIUR3_15959, TRIUR3_15967, TRIUR3_15970, TRIUR3_15971, TRIUR3_15972, TRIUR3_15983, TRIUR3_15986, TRIUR3_15989, TRIUR3_16001, TRIUR3_16003, TRIUR3_16013, TRIUR3_16031, TRIUR3_16036, TRIUR3_16039, TRIUR3_16040
